A KEGG organism pathway
Organism: Microcella daejeonensis (Prokaryotes > Bacteria > Actinomycetota > Microcella)
Genes are placed on KEGG's reference pathway by orthology. The organism may not use every step.

Reaction sequence 1:
Step 1: Pantothenate => D-4'-Phosphopantothenate. ATP + Pantothenate <=> ADP + D-4'-Phosphopantothenate (R03018, EC 2.7.1.33). Catalysed by type I pantothenate kinase: coaA (OVN18_06740).
Step 2: D-4'-Phosphopantothenate => (R)-4'-Phosphopantothenoyl-L-cysteine. CTP + D-4'-Phosphopantothenate + L-Cysteine <=> CMP + Diphosphate + (R)-4'-Phosphopantothenoyl-L-cysteine (R04231, EC 6.3.2.5). Catalysed by phosphopantothenoylcysteine decarboxylase / phosphopantothenate---cysteine ligase: coaBC (OVN18_11780).
Step 3: (R)-4'-Phosphopantothenoyl-L-cysteine => Pantetheine 4'-phosphate. (R)-4'-Phosphopantothenoyl-L-cysteine <=> Pantetheine 4'-phosphate + CO2 (R03269, EC 4.1.1.36). Catalysed by phosphopantothenoylcysteine decarboxylase / phosphopantothenate---cysteine ligase: coaBC.
Step 4: Pantetheine 4'-phosphate <=> Dephospho-CoA. ATP + Pantetheine 4'-phosphate <=> Diphosphate + Dephospho-CoA (R03035, EC 2.7.7.3). Catalysed by pantetheine-phosphate adenylyltransferase: coaD (OVN18_01270).
Step 5: Dephospho-CoA => CoA. ATP + Dephospho-CoA <=> ADP + CoA (R00130, EC 2.7.1.24). Catalysed by dephospho-CoA kinase: coaE (OVN18_11930).

Reaction sequence 2 (genes listed for only part of it):
Step 1: L-Valine <=> 3-Methyl-2-oxobutanoic acid. L-Valine + 2-Oxoglutarate <=> 3-Methyl-2-oxobutanoic acid + L-Glutamate (R01214, EC 2.6.1.42). Catalysed by branched-chain amino acid aminotransferase: OVN18_01840.
Step 2: 3-Methyl-2-oxobutanoic acid => 2-Dehydropantoate. 5,10-Methylenetetrahydrofolate + 3-Methyl-2-oxobutanoic acid + H2O <=> Tetrahydrofolate + 2-Dehydropantoate (R01226, EC 2.1.2.11). Catalysed by 3-methyl-2-oxobutanoate hydroxymethyltransferase: panB (OVN18_11305).
Step 3: 2-Dehydropantoate <=> (R)-Pantoate. (R)-Pantoate + NADP+ <=> 2-Dehydropantoate + NADPH + H+ (R02472, EC 1.1.1.169). Catalysed by 2-dehydropantoate 2-reductase: OVN18_10920.
Step 4: New starting compound: L-Aspartate => beta-Alanine. Reaction R00489. No gene is listed for this step.
Step 5: (R)-Pantoate + beta-Alanine => Pantothenate. ATP + (R)-Pantoate + beta-Alanine <=> AMP + Diphosphate + Pantothenate (R02473, EC 6.3.2.1). Catalysed by pantoate--beta-alanine ligase: panC (OVN18_03705).

Further reactions:
3-Aminopropanal => beta-Alanine. 3-Aminopropanal + NAD+ + H2O <=> beta-Alanine + NADH + H+ (R00904, EC 1.2.1.3). Catalysed by aldehyde dehydrogenase (NAD+): OVN18_10910.
CoA + Apo-[acyl-carrier protein] => Acyl-carrier protein + Adenosine 3',5'-bisphosphate. CoA + Apo-[acyl-carrier protein] <=> Adenosine 3',5'-bisphosphate + Acyl-carrier protein (R01625, EC 2.7.8.7, 2.7.8.-). Catalysed by holo-[acyl-carrier protein] synthase: OVN18_06750; 4'-phosphopantetheinyl transferase: OVN18_07470.
Pyruvate => (S)-2-Acetolactate. (S)-2-Acetolactate + CO2 <=> 2 Pyruvate (R00226, EC 2.2.1.6). Catalysed by acetolactate synthase I/II/III large subunit: OVN18_01945; acetolactate synthase I/III small subunit: ilvN (OVN18_01940).
(S)-2-Acetolactate => (R)-2,3-Dihydroxy-3-methylbutanoate. (R)-2,3-Dihydroxy-3-methylbutanoate + NADP+ <=> (S)-2-Acetolactate + NADPH + H+ (R04439, EC 1.1.1.86). Catalysed by ketol-acid reductoisomerase: ilvC (OVN18_01935).
(R)-2,3-Dihydroxy-3-methylbutanoate => 3-Methyl-2-oxobutanoic acid. (R)-2,3-Dihydroxy-3-methylbutanoate <=> 3-Methyl-2-oxobutanoic acid + H2O (R04441, EC 4.2.1.9). Catalysed by dihydroxy-acid dehydratase: ilvD (OVN18_01950).
5,6-Dihydrouracil => 3-Ureidopropionate. 5,6-Dihydrouracil + H2O <=> 3-Ureidopropionate (R02269, EC 3.5.2.2). Catalysed by dihydropyrimidinase: hydA (OVN18_01200).
3-Ureidopropionate => beta-Alanine. 3-Ureidopropionate + H2O <=> beta-Alanine + CO2 + Ammonia (R00905, EC 3.5.1.6). Catalysed by beta-ureidopropionase: OVN18_01205.
Pantetheine => Pantetheine 4'-phosphate. ATP + Pantetheine <=> ADP + Pantetheine 4'-phosphate (R02971, EC 2.7.1.33). Catalysed by type I pantothenate kinase: coaA.
N-((R)-Pantothenoyl)-L-cysteine => (R)-4'-Phosphopantothenoyl-L-cysteine. ATP + N-((R)-Pantothenoyl)-L-cysteine <=> ADP + (R)-4'-Phosphopantothenoyl-L-cysteine (R04391, EC 2.7.1.33). Catalysed by type I pantothenate kinase: coaA.

Name of this pathway: Pantothenate and CoA biosynthesis - Microcella daejeonensis
KEGG pathway mdb00770
Class: Metabolism > Metabolism of cofactors and vitamins

Modules complete in this genome:
Valine/isoleucine biosynthesis, pyruvate => valine / 2-oxobutanoate => isoleucine (M00019)
Coenzyme A biosynthesis, pantothenate => CoA (M00120)
